Organism: Gordonibacter urolithinfaciens DSM 27213T, genome GCF_900199375.1 (Actinomycetota); 20 of 21 orthologous groups of one pathway present.

- RpsA, Ribosomal protein S1 (COG0539): BN3560_RS04770 (WP_087191426.1, 407 aa)
- RpsB, Ribosomal protein S2 (COG0052): BN3560_RS11470 (WP_096228148.1, 269 aa)
- RpsC, Ribosomal protein S3 (COG0092): BN3560_RS02945 (WP_015539832.1, 237 aa)
- RpsD, Ribosomal protein S4 or related protein (COG0522): BN3560_RS09025 (WP_041239257.1, 208 aa)
- RpsE, Ribosomal protein S5 (COG0098): BN3560_RS02890 (WP_015539821.1, 176 aa)
- RpsF, Ribosomal protein S6 (COG0360): BN3560_RS06960 (WP_015539264.1, 97 aa)
- RpsG, Ribosomal protein S7 (COG0049): BN3560_RS03265 (WP_041240690.1, 156 aa)
- RpsH, Ribosomal protein S8 (COG0096): BN3560_RS02905 (WP_015539824.1, 132 aa)
- RpsI, Ribosomal protein S9 (COG0103): BN3560_RS06110 (WP_041239129.1, 130 aa)
- RpsJ, Ribosomal protein S10 (COG0051): BN3560_RS03255 (WP_009304899.1, 102 aa)
- RpsK, Ribosomal protein S11 (COG0100): BN3560_RS09020 (WP_041239256.1, 132 aa)
- RpsL, Ribosomal protein S12 (COG0048): BN3560_RS03270 (WP_041239796.1, 123 aa)
- RpsM, Ribosomal protein S13 (COG0099): BN3560_RS09015 (WP_041239254.1, 122 aa)
- RpsN, Ribosomal protein S14 (COG0199): BN3560_RS02910 (WP_041239446.1, 61 aa)
- RpsO, Ribosomal protein S15P/S13E (COG0184): BN3560_RS00300 (WP_015538750.1, 95 aa)
- RpsP, Ribosomal protein S16 (COG0228): BN3560_RS13360 (WP_087192343.1, 81 aa)
- RpsQ, Ribosomal protein S17 (COG0186): BN3560_RS02930 (WP_015539829.1, 86 aa)
- RpsR, Ribosomal protein S18 (COG0238): BN3560_RS06950 (WP_015539262.1, 86 aa)
- RpsS, Ribosomal protein S19 (COG0185): BN3560_RS02955 (WP_041239448.1, 90 aa)
- RpsT, Ribosomal protein S20 (COG0268): BN3560_RS14825 (WP_087189730.1, 168 aa)
Not found in this genome: RpsU (COG0828)

Pathway or system: Ribosome 30S subunit.
